Formaldehyde assimilation via RuMP pathway in Macrococcoides goetzii

Class: One-carbon metabolism. Proteins placed by automatic annotation (unreviewed entries).

Sub-pathway: D-fructose 6-phosphate from D-ribulose 5-phosphate and formaldehyde
Step 1 of 2: 3-hexulose-6-phosphate synthase (EC 4.1.2.43). Genes: hxlA (BFS35_005740, A0A395GAM7)
  D-ribulose 5-phosphate + formaldehyde = D-arabino-hex-3-ulose 6-phosphate [RHEA:25201]
